Pyridoxal 5'-phosphate salvage in Legionella septentrionalis

Class: Cofactor metabolism. Proteins placed by automatic annotation (unreviewed entries).

Sub-pathway: pyridoxal 5'-phosphate from pyridoxine 5'-phosphate
Step 1 of 1: pyridoxal 5'-phosphate synthase (EC 1.4.3.5). Genes: pdxH (EKM59_02005, A0A3S0XHJ5)
  pyridoxine 5'-phosphate + O2 = pyridoxal 5'-phosphate + H2O2 [RHEA:15149]
  pyridoxamine 5'-phosphate + O2 + H2O = pyridoxal 5'-phosphate + H2O2 + NH4(+) [RHEA:15817]
